One subsystem of AGORA2 Bacillus subtilis subsp subtilis 516 BAMY 102 633920 16710904, a genome-scale metabolic model of Bacillus subtilis subsp subtilis 516 BAMY 102 633920 16710904, version 2.01: 4 reactions and 9 genes.

- 3 H2O + Hydrogen sulfide + 3 NADP+ ⇌ 5 H+ + 3 NADPH + Sulfite in the cytosol. sulfite reductase (NADPH2) (EC 1.8.2.2), encoded by ADB62_RS00775 and ADB62_RS00770.
- Reduced FMN + O2 + Taurine → Aminoacetaldehyde + FMN + H2O + H+ + Sulfite in the cytosol. FMN-dependent monooxygenase taurine, encoded by ADB62_RS00060.
- H2O + Phosphoadenosine phosphosulfate + Reduced thioredoxin → AMP + 2 H+ + phosphate + Sulfite + Oxidized thioredoxin in the cytosol. AMP,sulfite:thioredoxin-disulfide oxidoreductase(adenosine-5-phosphosulfate-forming) (EC 1.8.4.10), encoded by (ADB62_RS10110 or ADB62_RS02400) and (ADB62_RS02400 or ADB62_RS10110).
- H+ + NADPH + Oxidized thioredoxin → NADP+ + Reduced thioredoxin in the cytosol. Thioredoxin Reductase (NADPH) (EC 1.6.4.5, 1.8.1.9), encoded by ADB62_RS07820 or ADB62_RS04010 or ADB62_RS05855 or ADB62_RS18360.

Genes: ADB62_RS10110, ADB62_RS02400, ADB62_RS00775, ADB62_RS00770, ADB62_RS00060, ADB62_RS07820, ADB62_RS04010, ADB62_RS05855, ADB62_RS18360

Subsystem: Sulfur metabolism